GMP biosynthesis in Paenisporosarcina cavernae

Class: Purine metabolism. Proteins placed by automatic annotation (unreviewed entries).

Sub-pathway: GMP from XMP (L-Gln route)
Step 1 of 1: GMP synthase (glutamine-hydrolyzing) (EC 6.3.5.2). Genes: guaA (D3873_10845, A0A385YWB7)
  XMP + L-glutamine + ATP + H2O = GMP + L-glutamate + AMP + diphosphate + 2 H(+) [RHEA:11680]
